Organism: Kinneretia aquatilis. Proteins placed by automatic annotation (unreviewed entries).

Sub-pathway: AMP from IMP
Step 1 of 2: adenylosuccinate synthase (EC 6.3.4.4). Genes: purA (C1O66_08190, A0A2N8L1P6)
  IMP + L-aspartate + GTP = N(6)-(1,2-dicarboxyethyl)-AMP + GDP + phosphate + 2 H(+) [RHEA:15753]
Step 2 of 2: adenylosuccinate lyase (EC 4.3.2.2). Genes: C1O66_14135 (A0A2N8KYM1)
  N(6)-(1,2-dicarboxyethyl)-AMP = fumarate + AMP [RHEA:16853]
  (2S)-2-[5-amino-1-(5-phospho-beta-D-ribosyl)imidazole-4-carboxamido]succinate = 5-amino-1-(5-phospho-beta-D-ribosyl)imidazole-4-carboxamide + fumarate [RHEA:23920]

Pathway: AMP biosynthesis via de novo pathway (purine metabolism) in Kinneretia aquatilis.
